Pyridoxine 5'-phosphate biosynthesis in Rugamonas rubra

Class: Cofactor biosynthesis. Proteins placed by automatic annotation (unreviewed entries).

Sub-pathway: pyridoxine 5'-phosphate from D-erythrose 4-phosphate
Step 3 of 5: phosphoserine transaminase (EC 2.6.1.52). Genes: serC (SAMN02982985_01651, A0A1I4KUX6)
  O-phospho-L-serine + 2-oxoglutarate = 3-phosphooxypyruvate + L-glutamate [RHEA:14329]
  4-(phosphooxy)-L-threonine + 2-oxoglutarate = (R)-3-hydroxy-2-oxo-4-phosphooxybutanoate + L-glutamate [RHEA:16573]
Step 4 of 5: 4-hydroxythreonine-4-phosphate dehydrogenase (EC 1.1.1.262). Genes: pdxA (SAMN02982985_03578, A0A1I4PST1)
  4-(phosphooxy)-L-threonine + NAD(+) = 3-amino-2-oxopropyl phosphate + CO2 + NADH [RHEA:32275]
Step 5 of 5: pyridoxine 5'-phosphate synthase (EC 2.6.99.2). Genes: pdxJ (SAMN02982985_01968, A0A1I4LHV0)
  3-amino-2-oxopropyl phosphate + 1-deoxy-D-xylulose 5-phosphate = pyridoxine 5'-phosphate + phosphate + 2 H2O + H(+) [RHEA:15265]
